Folate polyglutamylation II

Organism: Amborella trichopoda
Source: Plant Reactome R-ATR-1119484; GO: tetrahydrofolylpolyglutamate biosynthetic process (GO:0046901)

Inferred computationally, by protein orthology, from the curated rice pathway; names of forms and residue numbers follow that pathway's proteins.

Part of: Cofactor biosyntheses

Steps in order:

(1) Folatepolyglutamate(n)
Equation: a folylpolyglutamate(n+1) => L-Glu + a folylpolyglutamate(n)
Takes place in: cytosol
Catalyst: LOC18426350, gamma-glutamyl-peptidase activity (EC 3.4.19.9)
Where:
  L-Glu = L-glutamate(1-)
Followed by: step 2

(2) a folylpolyglutamate(n)+L-glutamate+ATP->a folylpolyglutamate(n+1)+phosphate+ADP
Equation: a folylpolyglutamate(n) + L-Glu + ATP => a folylpolyglutamate(n+1) + Pi + ADP
Takes place in: cytosol
Catalyst: DFB, tetrahydrofolylpolyglutamate synthase activity (EC 6.3.2.17)
Followed by: step 1

Members (2): DFB, LOC18426350